Carbohydrate metabolism > starch metabolism > degradation > phosphorylation > regulatory protein (ESV1) of dikinase activities
Marchantia polymorpha, MapMan bin assignment (MapMan store resource 538)

Identifier: 3.2.3.1.3
Parent bin: Carbohydrate metabolism > starch metabolism > degradation > phosphorylation

Genes assigned to this bin (1):
- mapoly0189s0007
